Biotin metabolism - Brevibacillus sedimenti
KEGG pathway ased00780
Organism: Brevibacillus sedimenti (Prokaryotes > Bacteria > Bacilli > Brevibacillus)
Genes are placed on KEGG's reference pathway by orthology. The organism may not use every step.
Only part of this genome's gene assignments is listed here.
Class: Metabolism > Metabolism of cofactors and vitamins

Biotin (vitamin H or vitamin B7) is the essential cofactor of biotin-dependent carboxylases, such as pyruvate carboxylase and acetyl-CoA carboxylase. Mammals cannot synthesize biotin, while in bacteria, fungi, and plants it is synthesized from pimelate thioester through different pathways. In E. coli and many organisms, pimelate thioester is derived from malonyl-ACP. The pathway starts with the methylation to malonyl-ACP methyl ester, followed by the fatty acid chain elongation cycle to form pimeloyl-ACP methyl ester, which is then demethylated to form pimeloyl-ACP. Pimeloyl-ACP is converted to biotin through the final four steps in the biotin bicyclic ring assembly, which are conserved among biotin-producing organisms. In B. subtilis, biotin is derived from pimeloyl-ACP formed by oxidative cleavage of long-chain acyl-ACPs. Some bacteria synthesize biotin from pimeloyl-CoA derived from pimelate. Biotin is covalently attached to biotin-dependent carboxylase by biotin protein ligase, also known as holocarboxylase synthase in mammals, to form an active holocarboxylase. After degradation of the biotinylated carboxylase into biocytin, it is further degraded by biotinidase to release free biotin, which is recycled in holocarboxylase synthesis. Biotin is catabolized by beta-oxidation of the valeric acid side chain or oxidation of sulfur in the heterocyclic ring.

Pimeloyl-ACP biosynthesis, BioC-BioH pathway, malonyl-ACP => pimeloyl-ACP (module M00572, complete in this genome):
1. Malonyl-[acyl-carrier protein] => Malonyl-[acp] methyl ester. S-Adenosyl-L-methionine + Malonyl-[acyl-carrier protein] <=> S-Adenosyl-L-homocysteine + Malonyl-[acp] methyl ester (R09543, EC 2.1.1.197). Catalysed by malonyl-CoA O-methyltransferase: bioC (IRT44_04130).
2. Malonyl-[acp] methyl ester => 3-Ketoglutaryl-[acp] methyl ester. Malonyl-[acp] methyl ester + Malonyl-[acyl-carrier protein] <=> 3-Ketoglutaryl-[acp] methyl ester + CO2 + Acyl-carrier protein (R10115, EC 2.3.1.179). Catalysed by 3-oxoacyl-[acyl-carrier-protein] synthase II: fabF (IRT44_17465).
3. 3-Ketoglutaryl-[acp] methyl ester => 3-Hydroxyglutaryl-[acp] methyl ester. 3-Ketoglutaryl-[acp] methyl ester + NADPH + H+ <=> 3-Hydroxyglutaryl-[acp] methyl ester + NADP+ (R10116, EC 1.1.1.100). Catalysed by 3-oxoacyl-[acyl-carrier protein] reductase: fabG (IRT44_08250), IRT44_14710, IRT44_14905, IRT44_16095, fabG (IRT44_17475).
4. 3-Hydroxyglutaryl-[acp] methyl ester => Enoylglutaryl-[acp] methyl ester. 3-Hydroxyglutaryl-[acp] methyl ester <=> Enoylglutaryl-[acp] methyl ester + H2O (R10117, EC 4.2.1.59). Catalysed by 3-hydroxyacyl-[acyl-carrier-protein] dehydratase: fabZ (IRT44_03955).
5. Enoylglutaryl-[acp] methyl ester => Glutaryl-[acp] methyl ester. Enoylglutaryl-[acp] methyl ester + NADPH + H+ <=> Glutaryl-[acp] methyl ester + NADP+ (R10118, EC 1.3.1.10). Catalysed by enoyl-[acyl-carrier protein] reductase I: fabI (IRT44_00050).
6. Glutaryl-[acp] methyl ester => 3-Ketopimeloyl-[acp] methyl ester. Glutaryl-[acp] methyl ester + Malonyl-[acyl-carrier protein] <=> 3-Ketopimeloyl-[acp] methyl ester + CO2 + Acyl-carrier protein (R10119, EC 2.3.1.179). Catalysed by 3-oxoacyl-[acyl-carrier-protein] synthase II: fabF.
7. 3-Ketopimeloyl-[acp] methyl ester => 3-Hydroxypimeloyl-[acp] methyl ester. 3-Ketopimeloyl-[acp] methyl ester + NADPH + H+ <=> 3-Hydroxypimeloyl-[acp] methyl ester + NADP+ (R10120, EC 1.1.1.100). Catalysed by 3-oxoacyl-[acyl-carrier protein] reductase: fabG, IRT44_14710, IRT44_14905, IRT44_16095.
8. 3-Hydroxypimeloyl-[acp] methyl ester => Enoylpimeloyl-[acp] methyl ester. 3-Hydroxypimeloyl-[acp] methyl ester <=> Enoylpimeloyl-[acp] methyl ester + H2O (R10121, EC 4.2.1.59). Catalysed by 3-hydroxyacyl-[acyl-carrier-protein] dehydratase: fabZ.
9. Enoylpimeloyl-[acp] methyl ester => Pimeloyl-[acyl-carrier protein] methyl ester. Enoylpimeloyl-[acp] methyl ester + NADPH + H+ <=> Pimeloyl-[acyl-carrier protein] methyl ester + NADP+ (R10122, EC 1.3.1.10). Catalysed by enoyl-[acyl-carrier protein] reductase I: fabI.
10. Pimeloyl-[acyl-carrier protein] methyl ester => Pimeloyl-[acyl-carrier protein]. Pimeloyl-[acyl-carrier protein] methyl ester + H2O <=> Pimeloyl-[acyl-carrier protein] + Methanol (R09725, EC 3.1.1.85). Catalysed by pimeloyl-[acyl-carrier protein] methyl ester esterase: IRT44_04135.

Biotin biosynthesis, pimeloyl-ACP/CoA => biotin (module M00123, partly present):
1. Pimeloyl-[acyl-carrier protein] => 8-Amino-7-oxononanoate. Reaction R10124.
2. New starting compound: Pimeloyl-CoA => 8-Amino-7-oxononanoate. Reaction R03210.
3. 8-Amino-7-oxononanoate => 7,8-Diaminononanoate. S-Adenosyl-L-methionine + 8-Amino-7-oxononanoate <=> S-Adenosyl-4-methylthio-2-oxobutanoate + 7,8-Diaminononanoate (R03231, EC 2.6.1.62). Catalysed by adenosylmethionine---8-amino-7-oxononanoate aminotransferase: bioA (IRT44_04155).
4. 7,8-Diaminononanoate => Dethiobiotin. ATP + 7,8-Diaminononanoate + CO2 <=> ADP + Orthophosphate + Dethiobiotin (R03182, EC 6.3.3.3). Catalysed by dethiobiotin synthetase: bioD (IRT44_04150).
5. Dethiobiotin => Biotin. Dethiobiotin + Sulfur donor + 2 S-Adenosyl-L-methionine + 2 e- + 2 H+ <=> Biotin + 2 L-Methionine + 2 5'-Deoxyadenosine (R01078, EC 2.8.1.6). Catalysed by biotin synthase: bioB (IRT44_04145).

Further reactions:
- 8-Amino-7-(carboxyamino)nonanoate => Dethiobiotin. 8-Amino-7-(carboxyamino)nonanoate + ATP <=> Dethiobiotin + ADP + Orthophosphate (R12934, EC 6.3.3.3). Catalysed by dethiobiotin synthetase: bioD.
- Biotin => Biotinyl-5'-AMP. ATP + Biotin <=> Diphosphate + Biotinyl-5'-AMP (R01074, EC 6.3.4.15). Catalysed by BirA family transcriptional regulator, biotin operon repressor / biotin---[acetyl-CoA-carboxylase] ligase: IRT44_14580.
- Biotinyl-5'-AMP => Holo-[carboxylase]. Biotinyl-5'-AMP + Apo-[carboxylase] <=> AMP + Holo-[carboxylase] (R05145, EC 6.3.4.15). Catalysed by BirA family transcriptional regulator, biotin operon repressor / biotin---[acetyl-CoA-carboxylase] ligase: IRT44_14580.

Modules complete in this genome:
- Pimeloyl-ACP biosynthesis, BioC-BioH pathway, malonyl-ACP => pimeloyl-ACP (M00572)
